Dimethylallyl diphosphate biosynthesis in Salinispora tropica CNB-440

Class: Isoprenoid biosynthesis. Proteins placed by automatic annotation (unreviewed entries).

Sub-pathway: dimethylallyl diphosphate from (2E)-4-hydroxy-3-methylbutenyl diphosphate
Step 1 of 1: 4-hydroxy-3-methylbut-2-enyl diphosphate reductase (EC 1.17.7.4). Genes: ispH (Strop_0879, A4X3A6)
  isopentenyl diphosphate + 2 oxidized [2Fe-2S]-[ferredoxin] + H2O = (2E)-4-hydroxy-3-methylbut-2-enyl diphosphate + 2 reduced [2Fe-2S]-[ferredoxin] + 2 H(+) [RHEA:24488]
  dimethylallyl diphosphate + 2 oxidized [2Fe-2S]-[ferredoxin] + H2O = (2E)-4-hydroxy-3-methylbut-2-enyl diphosphate + 2 reduced [2Fe-2S]-[ferredoxin] + 2 H(+) [RHEA:24825]

Sub-pathway: dimethylallyl diphosphate from isopentenyl diphosphate
Step 1 of 1: isopentenyl-diphosphate Delta-isomerase (EC 5.3.3.2). Genes: idi (Strop_4438, A4XD59)
  isopentenyl diphosphate = dimethylallyl diphosphate [RHEA:23284]
